One subsystem of EMBL GEMs Defluviimonas indica DSM 24802, a genome-scale metabolic model of Defluviimonas indica DSM 24802: 3 reactions and 4 genes.
The model file names no subsystems; reactions are grouped by the subsystem or pathway that their identifiers have in BiGG, VMH, KEGG or MetaCyc, so a group may be only a fragment of its pathway.

reaction | equation | compartment | EC | gene rule | PMID
Choline dehydrogenase | Choline + NAD+ -> Betaine aldehyde + H+ + NADH | cytosol | 1.1.1.1 | WP_035839833.1 or WP_035841417.1 | -
D amino acid oxidase | D-Alanine + H2O + O2 -> Hydrogen peroxide + Ammonium + Pyruvate | cytosol | 1.4.3.3 | WP_035839462.1 | -
G glutamyltransferase | L-Alanine + Reduced glutathione -> Cys-Gly + 5 L Glutamyl L alanine | cytosol | 2.3.2.2 | WP_092163986.1 | -

Genes: WP_035839833.1, WP_035841417.1, WP_035839462.1, WP_092163986.1

Subsystem: Other Amino Acid Metabolism